Glyoxylate and dicarboxylate metabolism - Kineococcus radiotolerans
KEGG pathway kra00630
Organism: Kineococcus radiotolerans (Prokaryotes > Bacteria > Actinomycetota > Kineococcus)
The steps and any description are KEGG's general ones. This genome's genes are matched to them by orthology.
Class: Metabolism > Carbohydrate metabolism

## Glyoxylate cycle (module M00012, partly present)
Step 1: Acetyl-CoA + Oxaloacetate <=> Citrate. Citrate + CoA <=> Acetyl-CoA + H2O + Oxaloacetate (R00351, EC 2.3.3.1, 2.3.3.5). Catalysed by citrate synthase: Krad_1140; 2-methylcitrate synthase: Krad_0109.
Step 2: Citrate <=> cis-Aconitate. Citrate <=> cis-Aconitate + H2O (R01325, EC 4.2.1.3). Catalysed by aconitate hydratase A / 2-methylisocitrate dehydratase: Krad_1566.
Step 3: cis-Aconitate <=> Isocitrate. Isocitrate <=> cis-Aconitate + H2O (R01900, EC 4.2.1.3). Catalysed by aconitate hydratase A / 2-methylisocitrate dehydratase: Krad_1566.
Step 4: Isocitrate => Glyoxylate. Reaction R00479. No gene is listed for this step.
Step 5: Acetyl-CoA + Glyoxylate <=> (S)-Malate. (S)-Malate + CoA <=> Acetyl-CoA + H2O + Glyoxylate (R00472, EC 2.3.3.9). Catalysed by malate synthase: Krad_2227.
Step 6: (S)-Malate <=> Oxaloacetate. Reaction R00342. No gene is listed for this step.

## Further reactions
- Acetyl-CoA => Acetoacetyl-CoA. 2 Acetyl-CoA <=> CoA + Acetoacetyl-CoA (R00238, EC 2.3.1.9). Catalysed by acetyl-CoA C-acetyltransferase: Krad_4028.
- Propanoyl-CoA => (S)-Methylmalonyl-CoA. ATP + Propanoyl-CoA + HCO3- <=> ADP + Orthophosphate + (S)-Methylmalonyl-CoA (R01859, EC 6.4.1.3). Catalysed by acetyl-CoA/propionyl-CoA/long-chain acyl-CoA carboxylase, biotin carboxylase, biotin carboxyl carrier protein: Krad_0532, Krad_3912; propionyl-CoA/long-chain acyl-CoA carboxylase carboxyl transferase subunit: Krad_3989; acyl-CoA carboxylase epsilon subunit: Krad_3990.
- 2-Phosphoglycolate => Glycolate. 2-Phosphoglycolate + H2O <=> Glycolate + Orthophosphate (R01334, EC 3.1.3.18). Catalysed by phosphoglycolate phosphatase: Krad_3579.
- Glycolate + Oxygen <=> Glyoxylate + Hydrogen peroxide (R00475, EC 1.1.3.15). Catalysed by glycolate dehydrogenase FAD-linked subunit: Krad_0766.
- Hydrogen peroxide => Oxygen. 2 Hydrogen peroxide <=> Oxygen + 2 H2O (R00009, EC 1.11.1.6). Catalysed by catalase: Krad_0865.
- Glyoxylate + L-Glutamate => 2-Oxoglutarate + Glycine. Glycine + 2-Oxoglutarate <=> Glyoxylate + L-Glutamate (R00372, EC 2.6.1.-). Catalysed by 2-aminoadipate transaminase: Krad_3585.
- Glyoxylate => Glycine. L-Alanine + Glyoxylate <=> Pyruvate + Glycine (R00369, EC 2.6.1.-). Catalysed by 2-aminoadipate transaminase: Krad_3585.
- Glycine => L-Serine. 5,10-Methylenetetrahydrofolate + Glycine + H2O <=> Tetrahydrofolate + L-Serine (R00945, EC 2.1.2.1). Catalysed by glycine hydroxymethyltransferase: Krad_3981.
- Glycine => Ammonia. Glycine + Tetrahydrofolate + NAD+ <=> 5,10-Methylenetetrahydrofolate + Ammonia + CO2 + NADH + H+ (R01221, EC 1.4.1.27). Catalysed by glycine cleavage system P protein (glycine dehydrogenase): Krad_3090; dihydrolipoyl dehydrogenase: Krad_3278; glycine cleavage system T protein (aminomethyltransferase): Krad_4046; glycine cleavage system H protein: Krad_3097.
- Formate <=> CO2. Formate + NAD+ <=> H+ + CO2 + NADH (R00519, EC 1.17.1.9). Catalysed by formate dehydrogenase major subunit: Krad_1601, Krad_1602; formate dehydrogenase iron-sulfur subunit: Krad_1603.
- 2-Oxoglutarate + Glyoxylate => 2-Hydroxy-3-oxoadipate. 2-Hydroxy-3-oxoadipate + CO2 <=> 2-Oxoglutarate + Glyoxylate (R00474, EC 2.2.1.5). Catalysed by multifunctional 2-oxoglutarate metabolism enzyme: Krad_1228.
- Glycolate => Glyoxylate. Glycolate + Acceptor <=> Glyoxylate + Reduced acceptor (R00476, EC 1.1.99.14). Catalysed by glycolate dehydrogenase FAD-linked subunit: Krad_0766.
- L-Glutamate => L-Glutamine. ATP + L-Glutamate + Ammonia <=> ADP + Orthophosphate + L-Glutamine (R00253, EC 6.3.1.2). Catalysed by glutamine synthetase: Krad_1637, Krad_3291, Krad_3296, Krad_4424.
- Hydroxypyruvate <=> 2-Hydroxy-3-oxopropanoate (R01394, EC 5.3.1.22). Catalysed by hydroxypyruvate isomerase: Krad_2140, Krad_4157.
- D-Glycerate <=> 2-Hydroxy-3-oxopropanoate. D-Glycerate + NAD+ <=> 2-Hydroxy-3-oxopropanoate + NADH + H+ (R01745, EC 1.1.1.60). Catalysed by 2-hydroxy-3-oxopropionate reductase: Krad_2146.
- D-Glycerate <=> 2-Hydroxy-3-oxopropanoate. D-Glycerate + NADP+ <=> 2-Hydroxy-3-oxopropanoate + NADPH + H+ (R01747, EC 1.1.1.60). Catalysed by 2-hydroxy-3-oxopropionate reductase: Krad_2146.
- D-Glycerate => 2-Phospho-D-glycerate. D-Glycerate + ATP <=> 2-Phospho-D-glycerate + ADP (R08572, EC 2.7.1.165). Catalysed by glycerate 2-kinase: Krad_3519.
- Acetate => Acetyl-CoA. ATP + Acetate + CoA <=> AMP + Diphosphate + Acetyl-CoA (R00235, EC 6.2.1.1). Catalysed by acetyl-CoA synthetase: Krad_0415, Krad_3488.
- 4-Hydroxy-2-oxoglutarate <=> Pyruvate + Glyoxylate (R00470, EC 4.1.3.42). Catalysed by 2-dehydro-3-deoxyphosphogluconate aldolase / (4S)-4-hydroxy-2-oxoglutarate aldolase: Krad_0201, Krad_2133.
- N-Formylderivatives => Formate. 10-Formyltetrahydrofolate + H2O <=> Formate + Tetrahydrofolate (R00944, EC 3.5.1.10). Catalysed by formyltetrahydrofolate deformylase: Krad_3983.

## Compounds on the reference map, across all species
Oxygen; CO2; Ammonia; Pyruvate; Acetyl-CoA; L-Glutamate; 2-Oxoglutarate; Hydrogen peroxide; Acetate; Oxaloacetate; Glycine; Succinate; Glyoxylate; L-Aspartate; Formate; L-Glutamine; L-Serine; Succinyl-CoA; Propanoyl-CoA; Glycerone phosphate; Butanoyl-CoA; (S)-Malate; Citrate; Glycolate; Hydroxypyruvate; 3-Phospho-D-glycerate; Oxalate; D-Glycerate; Glycolaldehyde; Isocitrate; Oxalyl-CoA; Acetoacetyl-CoA; cis-Aconitate; meso-Tartaric acid; 2-Phospho-D-glycerate; (S)-Methylmalonyl-CoA; Formyl-CoA; Crotonoyl-CoA; Pentanoyl-CoA; (R,R)-Tartaric acid; Dihydroxyfumarate; 2-Phosphoglycolate; 4-Hydroxy-2-oxoglutarate; 2-Hydroxy-3-oxopropanoate; D-Ribulose 1,5-bisphosphate; (R)-Methylmalonyl-CoA; Ethylene glycol; Mesaconate; 3-Ethylmalate; 3-Oxalomalate; 3-Propylmalate; Formyl phosphate; 2-Hydroxy-3-oxoadipate; 2-Hydroxy-3-oxosuccinate; trans-2,3-Epoxysuccinate; (R)-3-Hydroxybutanoyl-CoA; L-threo-3-Methylaspartate; L-Malyl-CoA; Iminoaspartate; L-erythro-3-Methylmalyl-CoA; 2-Methylfumaryl-CoA; N-Formylderivatives; (2S)-Ethylmalonyl-CoA; (2S)-Methylsuccinyl-CoA; D-erythro-3-Hydroxyaspartate; (2R)-Ethylmalonyl-CoA; D-Ribulose 1-phosphate

## Modules complete in this genome
- Glycine cleavage system (M00621)

## Related pathways
- Glycolysis / Gluconeogenesis; Citrate cycle (TCA cycle); Pentose phosphate pathway; Ascorbate and aldarate metabolism; Fatty acid degradation; Purine metabolism; Alanine, aspartate and glutamate metabolism; Glycine, serine and threonine metabolism; Cysteine and methionine metabolism; Pyruvate metabolism; Carbon fixation by Calvin cycle; Vitamin B6 metabolism; Nitrogen metabolism
